Magi1
Organism: Mus musculus (translated from human by orthology)
Identifier: Q6RHR9
Protein name: Membrane-associated guanylate kinase, WW and PDZ domain-containing protein 1

Regulation collected from pathway and interaction resources:
Rps6ka1 activates Magi1 [HPRD, PhosphoPoint, PhosphoSite, SIGNOR; PMID 16217014, 33304925, 30944250]
Rps6ka2 (Ribosomal protein S6 kinase alpha-2) acts on Magi1 [HPRD, PhosphoPoint; PMID 16217014]
Rps6ka3 (Ribosomal protein S6 kinase alpha-3) acts on Magi1 [HPRD, PhosphoPoint; PMID 16217014]
Phosphorylation at Ser733 by Rps6ka1 [PhosphoSite, SIGNOR; PMID 30944250]
Phosphorylation at Ser741 by Rps6ka1 [PhosphoSite, SIGNOR; PMID 30944250]
Binding partners, no direction known: Actn4 [HPRD, KEGG, LMPID, SPIKE, Wang; PMID 12042308, 16713569]; Adgrb1 [HPRD, LMPID, Lit-BM-17; PMID 9647739, 23782696]; Atn1 [HPRD, SPIKE; PMID 9647693, 16713569]; Cdh23 [SPIKE; PMID 18971469]; Ctnnb1 [HPRD, Lit-BM-17; PMID 10772923]; Ddn [LMPID, Lit-BM-17; PMID 16464232]; Gbp2 [HPRD, SPIKE; PMID 16169070]; Gbp2b [HPRD, SPIKE; PMID 16169070]; Igsf5 [HPRD, KEGG, Wang; PMID 12773569]; Kif1b [Lit-BM-17, SPIKE; PMID 12097473, 17145710]; Net1 [BioGRID, HPRD; PMID 11350080, 20842623]; Rac2 [SPIKE; PMID 20936779]; Synpo [HPRD, KEGG, LMPID, Lit-BM-17; PMID 12042308]